A KEGG organism pathway
Organism: Congregibacter brevis (Prokaryotes > Bacteria > other Gammaproteobacteria > Congregibacter)
Derived from the reference map by orthology, which does not show that the pathway is active here.
Only part of this genome's gene assignments is listed here.

## Reaction sequence 1
1) 5-Phospho-alpha-D-ribose 1-diphosphate + L-Glutamine => 5-Phosphoribosylamine. 5-Phosphoribosylamine + Diphosphate + L-Glutamate <=> L-Glutamine + 5-Phospho-alpha-D-ribose 1-diphosphate + H2O (R01072, EC 2.4.2.14). Catalysed by amidophosphoribosyltransferase: purF (R0137_10565).
2) 5-Phosphoribosylamine => 5'-Phosphoribosylglycinamide. ATP + 5-Phosphoribosylamine + Glycine <=> ADP + Orthophosphate + 5'-Phosphoribosylglycinamide (R04144, EC 6.3.4.13). Catalysed by phosphoribosylamine---glycine ligase: purD (R0137_16950).
3) 5'-Phosphoribosylglycinamide => 5'-Phosphoribosyl-N-formylglycinamide. 10-Formyltetrahydrofolate + 5'-Phosphoribosylglycinamide <=> Tetrahydrofolate + 5'-Phosphoribosyl-N-formylglycinamide (R04325, EC 2.1.2.2). Catalysed by phosphoribosylglycinamide formyltransferase 1: purN (R0137_14330).
4) 5'-Phosphoribosyl-N-formylglycinamide => 2-(Formamido)-N1-(5'-phosphoribosyl)acetamidine. ATP + 5'-Phosphoribosyl-N-formylglycinamide + L-Glutamine + H2O <=> ADP + Orthophosphate + 2-(Formamido)-N1-(5'-phosphoribosyl)acetamidine + L-Glutamate (R04463, EC 6.3.5.3). Catalysed by phosphoribosylformylglycinamidine synthase: purL (R0137_13350).
5) 2-(Formamido)-N1-(5'-phosphoribosyl)acetamidine => Aminoimidazole ribotide. ATP + 2-(Formamido)-N1-(5'-phosphoribosyl)acetamidine <=> ADP + Orthophosphate + Aminoimidazole ribotide (R04208, EC 6.3.3.1). Catalysed by phosphoribosylformylglycinamidine cyclo-ligase: purM (R0137_14325).
6) Aminoimidazole ribotide => 5-Carboxyamino-1-(5-phospho-D-ribosyl)imidazole. ATP + Aminoimidazole ribotide + HCO3- <=> ADP + Orthophosphate + 5-Carboxyamino-1-(5-phospho-D-ribosyl)imidazole (R07404, EC 6.3.4.18). Catalysed by 5-(carboxyamino)imidazole ribonucleotide synthase: R0137_09940.
7) 5-Carboxyamino-1-(5-phospho-D-ribosyl)imidazole <=> 1-(5-Phospho-D-ribosyl)-5-amino-4-imidazolecarboxylate (R07405, EC 5.4.99.18). Catalysed by 5-(carboxyamino)imidazole ribonucleotide mutase: purE (R0137_09935).
8) 1-(5-Phospho-D-ribosyl)-5-amino-4-imidazolecarboxylate <=> 1-(5'-Phosphoribosyl)-5-amino-4-(N-succinocarboxamide)-imidazole. ATP + 1-(5-Phospho-D-ribosyl)-5-amino-4-imidazolecarboxylate + L-Aspartate <=> ADP + Orthophosphate + 1-(5'-Phosphoribosyl)-5-amino-4-(N-succinocarboxamide)-imidazole (R04591, EC 6.3.2.6). Catalysed by phosphoribosylaminoimidazole-succinocarboxamide synthase: purC (R0137_12660).
9) 1-(5'-Phosphoribosyl)-5-amino-4-(N-succinocarboxamide)-imidazole <=> 1-(5'-Phosphoribosyl)-5-amino-4-imidazolecarboxamide. 1-(5'-Phosphoribosyl)-5-amino-4-(N-succinocarboxamide)-imidazole <=> Fumarate + 1-(5'-Phosphoribosyl)-5-amino-4-imidazolecarboxamide (R04559, EC 4.3.2.2). Catalysed by adenylosuccinate lyase: purB (R0137_11865).
10) 1-(5'-Phosphoribosyl)-5-amino-4-imidazolecarboxamide => 1-(5'-Phosphoribosyl)-5-formamido-4-imidazolecarboxamide. 10-Formyltetrahydrofolate + 1-(5'-Phosphoribosyl)-5-amino-4-imidazolecarboxamide <=> Tetrahydrofolate + 1-(5'-Phosphoribosyl)-5-formamido-4-imidazolecarboxamide (R04560, EC 2.1.2.3). Catalysed by phosphoribosylaminoimidazolecarboxamide formyltransferase / IMP cyclohydrolase: purH (R0137_16945).
11) 1-(5'-Phosphoribosyl)-5-formamido-4-imidazolecarboxamide <=> IMP. IMP + H2O <=> 1-(5'-Phosphoribosyl)-5-formamido-4-imidazolecarboxamide (R01127, EC 3.5.4.10). Catalysed by phosphoribosylaminoimidazolecarboxamide formyltransferase / IMP cyclohydrolase: purH.

## Reaction sequence 2
1) IMP => Xanthosine 5'-phosphate. IMP + NAD+ + H2O <=> Xanthosine 5'-phosphate + NADH + H+ (R01130, EC 1.1.1.205). Catalysed by IMP dehydrogenase: guaB (R0137_13465).
2) Xanthosine 5'-phosphate => GMP. ATP + Xanthosine 5'-phosphate + Ammonia <=> AMP + Diphosphate + GMP (R01230, EC 6.3.5.2). Catalysed by GMP synthase (glutamine-hydrolysing): guaA (R0137_13460). Alternatively: ATP + Xanthosine 5'-phosphate + L-Glutamine + H2O <=> AMP + Diphosphate + GMP + L-Glutamate (R01231, EC 6.3.5.2). Catalysed by GMP synthase (glutamine-hydrolysing): guaA.
3) GMP <=> GDP. ATP + GMP <=> ADP + GDP (R00332, EC 2.7.4.8). Catalysed by guanylate kinase: gmk (R0137_02700).
4) GDP <=> GTP. ATP + GDP <=> ADP + GTP (R00330, EC 2.7.4.6). Catalysed by nucleoside-diphosphate kinase: ndk (R0137_13320).

## Reaction sequence 3 (genes listed for only part of it)
1) IMP => N6-(1,2-Dicarboxyethyl)-AMP. Reaction R01135.
2) N6-(1,2-Dicarboxyethyl)-AMP => AMP. N6-(1,2-Dicarboxyethyl)-AMP <=> Fumarate + AMP (R01083, EC 4.3.2.2). Catalysed by adenylosuccinate lyase: purB.
3) AMP <=> ADP. ATP + AMP <=> 2 ADP (R00127, EC 2.7.4.3). Catalysed by adenylate kinase: adk (R0137_12715).
4) ADP <=> ATP. ATP + NDP <=> ADP + Nucleoside triphosphate (R00331, EC 2.7.4.6). Catalysed by nucleoside-diphosphate kinase: ndk.

## Reaction sequence 4 (genes listed for only part of it)
1) GMP => Guanosine. GMP + H2O <=> Guanosine + Orthophosphate (R01227, EC 3.1.3.-). Catalysed by GMP/IMP 5'-nucleotidase: yrfG (R0137_16185).
2) Guanosine <=> Guanine. Guanosine + Orthophosphate <=> Guanine + alpha-D-Ribose 1-phosphate (R02147, EC 2.4.2.1). Catalysed by purine-nucleoside/S-methyl-5'-thioadenosine phosphorylase / adenosine deaminase: pgeF (R0137_14695).
3) Guanine => Xanthine. Guanine + H2O <=> Xanthine + Ammonia (R01676, EC 3.5.4.3). Catalysed by guanine deaminase: guaD (R0137_11755).
4) Xanthine => Urate. Reaction R02103 or R02107.

## Further reactions
* IMP => Inosine. IMP + H2O <=> Inosine + Orthophosphate (R01126, EC 3.1.3.-). Catalysed by GMP/IMP 5'-nucleotidase: yrfG.
* Adenosine => Inosine. Adenosine + H2O <=> Inosine + Ammonia (R01560, EC 3.5.4.4). Catalysed by adenosine deaminase: R0137_13725; purine-nucleoside/S-methyl-5'-thioadenosine phosphorylase / adenosine deaminase: pgeF.
* Inosine <=> Hypoxanthine. Inosine + Orthophosphate <=> Hypoxanthine + alpha-D-Ribose 1-phosphate (R01863, EC 2.4.2.1). Catalysed by purine-nucleoside/S-methyl-5'-thioadenosine phosphorylase / adenosine deaminase: pgeF.
* 5-Hydroxyisourate => 5-Hydroxy-2-oxo-4-ureido-2,5-dihydro-1H-imidazole-5-carboxylate. 5-Hydroxyisourate + H2O <=> 5-Hydroxy-2-oxo-4-ureido-2,5-dihydro-1H-imidazole-5-carboxylate (R06601, EC 3.5.2.17). Catalysed by 5-hydroxyisourate hydrolase: uraH (R0137_11745).
* (S)-Allantoin <=> Allantoate. (S)-Allantoin + H2O <=> Allantoate (R02425, EC 3.5.2.5). Catalysed by allantoinase: puuE (R0137_13730).
* Allantoate <=> Urea. Allantoate + H2O <=> (S)-Ureidoglycolate + Urea (R02422, EC 3.5.3.4). Catalysed by allantoicase: alc (R0137_11735).
* AMP => Adenine. AMP + H2O <=> Adenine + D-Ribose 5-phosphate (R00182, EC 3.2.2.4). Catalysed by pyrimidine/purine-5'-nucleotide nucleosidase: ppnN (R0137_05755).
* Adenine => Hypoxanthine. Adenine + H2O <=> Hypoxanthine + Ammonia (R01244, EC 3.5.4.2). Catalysed by adenine deaminase: R0137_13780.
* dAMP <=> dADP. ATP + dAMP <=> ADP + dADP (R01547, EC 2.7.4.3). Catalysed by adenylate kinase: adk.
* dADP <=> dATP. ATP + dADP <=> ADP + dATP (R01137, EC 2.7.4.6). Catalysed by nucleoside-diphosphate kinase: ndk.
* Deoxyadenosine => Deoxyinosine. Deoxyadenosine + H2O <=> Deoxyinosine + Ammonia (R02556, EC 3.5.4.4). Catalysed by adenosine deaminase: R0137_13725.
* Adenosine <=> Adenine. Adenosine + Orthophosphate <=> Adenine + alpha-D-Ribose 1-phosphate (R01561, EC 2.4.2.1). Catalysed by purine-nucleoside/S-methyl-5'-thioadenosine phosphorylase / adenosine deaminase: pgeF.
* (S)-Ureidoglycolate <=> Urea + Glyoxylate. (S)-Ureidoglycolate <=> Glyoxylate + Urea (R00776, EC 4.3.2.3). Catalysed by ureidoglycolate lyase: R0137_11750.
* Urea => HCO3- + Ammonia. Urea + 2 H2O <=> HCO3- + 2 Ammonia (R13420, EC 3.5.1.5). Catalysed by urease subunit alpha: ureC (R0137_11700); urease subunit gamma: ureA (R0137_11690).
* ATP => AMP. ATP + H2O <=> AMP + Diphosphate (R00087, EC 3.6.1.9). Catalysed by nucleoside triphosphate diphosphatase: mazG (R0137_12720).
* 3',5'-Cyclic AMP => AMP. 3',5'-Cyclic AMP + H2O <=> AMP (R00191, EC 3.1.4.53). Catalysed by 3',5'-cyclic-AMP phosphodiesterase: cpdA (R0137_02055).
* dGDP <=> dGTP. ATP + dGDP <=> ADP + dGTP (R01857, EC 2.7.4.6). Catalysed by nucleoside-diphosphate kinase: ndk.
* dGTP => dGMP. dGTP + H2O <=> dGMP + Diphosphate (R01855, EC 3.6.1.-). Catalysed by XTP/dITP diphosphohydrolase: rdgB (R0137_02820).
* dGMP <=> dGDP. ATP + dGMP <=> ADP + dGDP (R02090, EC 2.7.4.8). Catalysed by guanylate kinase: gmk.
* N6-Succino-2-amino-2'-deoxyadenylate => dZMP. N6-Succino-2-amino-2'-deoxyadenylate <=> dZMP + Fumarate (R12851, EC 4.3.2.2). Catalysed by adenylosuccinate lyase: purB.
* dZMP => dZDP. dZMP + ATP <=> dZDP + ADP (R12852, EC 2.7.4.8). Catalysed by guanylate kinase: gmk.
* dZDP => dZTP. dZDP + ATP <=> dZTP + ADP (R12853, EC 2.7.4.6). Catalysed by nucleoside-diphosphate kinase: ndk.
* GTP => GMP. GTP + H2O <=> GMP + Diphosphate (R00426, EC 3.6.1.9). Catalysed by nucleoside triphosphate diphosphatase: mazG.
* GTP => Guanosine 3'-diphosphate 5'-triphosphate. ATP + GTP <=> AMP + Guanosine 3'-diphosphate 5'-triphosphate (R00429, EC 2.7.6.5). Catalysed by GTP pyrophosphokinase: relA (R0137_12725).
* IDP <=> ITP. ATP + IDP <=> ADP + ITP (R00722, EC 2.7.4.6). Catalysed by nucleoside-diphosphate kinase: ndk.
* ITP => IMP. ITP + H2O <=> IMP + Diphosphate (R00720, EC 3.6.1.66). Catalysed by XTP/dITP diphosphohydrolase: rdgB; nucleoside triphosphate diphosphatase: mazG.
* XTP => Xanthosine 5'-phosphate. XTP + H2O <=> Xanthosine 5'-phosphate + Diphosphate (R02720, EC 3.6.1.66). Catalysed by XTP/dITP diphosphohydrolase: rdgB.
* dIDP <=> dITP. ATP + dIDP <=> ADP + dITP (R03530, EC 2.7.4.6). Catalysed by nucleoside-diphosphate kinase: ndk.
* dITP => 2'-Deoxyinosine 5'-phosphate. dITP + H2O <=> 2'-Deoxyinosine 5'-phosphate + Diphosphate (R03531, EC 3.6.1.66). Catalysed by XTP/dITP diphosphohydrolase: rdgB.
* Sulfate => Adenylyl sulfate. ATP + Sulfate <=> Diphosphate + Adenylyl sulfate (R00529, EC 2.7.7.4). Catalysed by sulfate adenylyltransferase: sat (R0137_07510).
* Adenylyl sulfate => 3'-Phosphoadenylyl sulfate. ATP + Adenylyl sulfate <=> ADP + 3'-Phosphoadenylyl sulfate (R00509, EC 2.7.1.25). Catalysed by adenylylsulfate kinase: cysC (R0137_07505).

This pathway is Purine metabolism - Congregibacter brevis.
KEGG pathway cbrv00230
Class: Metabolism > Nucleotide metabolism

## Modules complete in this genome
* De novo purine biosynthesis, PRPP + glutamine => IMP (M00048)
* Adenine ribonucleotide biosynthesis, IMP => ADP,ATP (M00049)
* Guanine ribonucleotide biosynthesis, IMP => GDP,GTP (M00050)
